# Cell wall organisation > cutin and suberin > biosynthesis regulation

Organism: Amborella trichopoda
Source: MapMan bin assignment (PLAZA 5.0)

Cell wall organisation > cutin and suberin > biosynthesis regulation > transcription factor (SHN) (1):
- ATR0626G131

Cell wall organisation > cutin and suberin > biosynthesis regulation > regulatory protein (CFL) (1):
- ATR0582G076

Identifier: 21.9.3
Parent bin: Cell wall organisation > cutin and suberin
Child terms with annotated genes: Cell wall organisation > cutin and suberin > biosynthesis regulation > transcription factor (SHN) (1); Cell wall organisation > cutin and suberin > biosynthesis regulation > regulatory protein (CFL) (1)
